Organism: Gossypium hirsutum
Source: MapMan bin assignment (PLAZA 5.0)

Genes assigned to this bin (18):
Gohir.A02G072700, Gohir.A13G125600, Gohir.D06G046200, Gohir.A02G168800, Gohir.A05G236301, Gohir.D03G011200, Gohir.A05G240500, Gohir.D05G071900, Gohir.A03G129200, Gohir.A05G382100, Gohir.D11G039000, Gohir.D04G033100, Gohir.D02G079800, Gohir.A05G069000, Gohir.D13G129400, Gohir.D05G238500, Gohir.A07G007200, Gohir.A06G045700

MapMan bin: Enzyme classification > EC_1 oxidoreductases > EC_1.2 oxidoreductase acting on aldehyde or oxo group of donor
Identifier: 50.1.2
Parent bin: Enzyme classification > EC_1 oxidoreductases
